N-acetylmuramate degradation in Algoriphagus alkaliphilus

Class: Amino-sugar metabolism. Proteins placed by automatic annotation (unreviewed entries).

Member: N-acetylmuramic acid 6-phosphate etherase (EC 4.2.1.126). Genes: murQ (SAMN03080617_03143, A0A1G5Z3Q3)
  N-acetyl-D-muramate 6-phosphate + H2O = N-acetyl-D-glucosamine 6-phosphate + (R)-lactate [RHEA:26410]
